A KEGG organism pathway
Organism: Mycoplasmopsis pullorum (Prokaryotes > Bacteria > Mycoplasmatota > Mycoplasmopsis)
Genes are placed on KEGG's reference pathway by orthology. The organism may not use every step.
Only part of this genome's gene assignments is listed here.

## Reactions
1-Hydroxymethylnaphthalene => 1-Naphthaldehyde. 1-Hydroxymethylnaphthalene + NAD+ <=> 1-Naphthaldehyde + NADH + H+ (R06917, EC 1.1.1.1). Catalysed by alcohol dehydrogenase, propanol-preferring: BLA55_02980.
(2-Naphthyl)methanol => 2-Naphthaldehyde. (2-Naphthyl)methanol + NAD+ <=> 2-Naphthaldehyde + NADH + H+ (R06927, EC 1.1.1.1). Catalysed by alcohol dehydrogenase, propanol-preferring: BLA55_02980.

Name of this pathway: Naphthalene degradation - Mycoplasmopsis pullorum
KEGG pathway mpul00626
Class: Metabolism > Xenobiotics biodegradation and metabolism
